UMP biosynthesis via salvage pathway in Nothoprocta pentlandii

Class: Pyrimidine metabolism. Proteins placed by automatic annotation (unreviewed entries).

Sub-pathway: UMP from uridine
Step 1 of 1: uridine/cytidine kinase (EC 2.7.1.48). Genes: Uck1 (NOTPEN_R08581, A0A7K6ZS94), Uck2 (NOTPEN_R11684, A0A7K6ZY91), Uckl1 (NOTPEN_R08085, A0A7K7AAT8)
  cytidine + ATP = CMP + ADP + H(+) [RHEA:24674]
  uridine + ATP = UMP + ADP + H(+) [RHEA:16825]

Sub-pathway: uracil from uridine (phosphorylase route)
Step 1 of 1: uridine phosphorylase (EC 2.4.2.3); pyrimidine-nucleoside phosphorylase (EC 2.4.2.2). Genes: Upp1 (NOTPEN_R12163, A0A7K7A4G2)
  uridine + phosphate = alpha-D-ribose 1-phosphate + uracil [RHEA:24388]
